Lipoprotein biosynthesis (signal peptide cleavage) in Flavobacterium arcticum

Class: Protein modification. Proteins placed by automatic annotation (unreviewed entries).

Other members. Genes: lspA (DVK85_07495, A0A345HBY3)
